Glycerolipid metabolism in Oncorhynchus mykiss (part 2 of 4)

Class: Lipid metabolism. Proteins placed by automatic annotation (unreviewed entries).

Member: diacylglycerol kinase (ATP) (EC 2.7.1.107); alkylglycerol kinase (EC 2.7.1.93). Genes: ENSOMYG00000015689.2 (A0A8C7Q8H5)
  a 1,2-diacyl-sn-glycerol + ATP = a 1,2-diacyl-sn-glycero-3-phosphate + ADP + H(+) [RHEA:10272]
  1,2-di-(9Z-octadecenoyl)-sn-glycerol + ATP = 1,2-di-(9Z-octadecenoyl)-sn-glycero-3-phosphate + ADP + H(+) [RHEA:40327]
  1-octadecanoyl-2-(5Z,8Z,11Z,14Z-eicosatetraenoyl)-sn-glycerol + ATP = 1-octadecanoyl-2-(5Z,8Z,11Z,14Z-eicosatetraenoyl)-sn-glycero-3-phosphate + ADP + H(+) [RHEA:40323]
  1,2-didecanoyl-sn-glycerol + ATP = 1,2-didecanoyl-sn-glycero-3-phosphate + ADP + H(+) [RHEA:43428]
  1-O-hexadecyl-2-acetyl-sn-glycerol + ATP = 1-O-hexadecyl-2-acetyl-sn-glycero-3-phosphate + ADP + H(+) [RHEA:41676]
  1-O-hexadecyl-sn-glycerol + ATP = 1-O-hexadecyl-sn-glycero-3-phosphate + ADP + H(+) [RHEA:41672]
  a 1-O-alkyl-sn-glycerol + ATP = a 1-O-alkyl-sn-glycero-3-phosphate + ADP + H(+) [RHEA:16937]
  1-O-alkyl-2-acyl-sn-glycerol + ATP = 1-O-alkyl-2-acyl-sn-glycero-3-phosphate + ADP + H(+) [RHEA:44072]
  1-O-hexadecyl-2-(9Z-octadecenoyl)-sn-glycerol + ATP = 1-O-hexadecyl-2-(9Z-octadecenoyl)-sn-glycero-3-phosphate + ADP + H(+) [RHEA:40407]
  1-O-hexadecyl-2-(5Z,8Z,11Z,14Z-eicosatetraenoyl)-sn-glycerol + ATP = 1-O-hexadecyl-2-(5Z,8Z,11Z,14Z-eicosatetraenoyl)-sn-glycero-3-phosphate + ADP + H(+) [RHEA:40403]
  1-hexadecanoyl-2-(9Z-octadecenoyl)-sn-glycerol + ATP = 1-hexadecanoyl-2-(9Z-octadecenoyl)-sn-glycero-3-phosphate + ADP + H(+) [RHEA:43416]
  1-eicosanoyl-2-(5Z,8Z,11Z,14Z)-eicosatetraenoyl-sn-glycerol + ATP = 1-eicosanoyl-2-(5Z,8Z,11Z,14Z)-eicosatetraenoyl-sn-glycero-3-phosphate + ADP + H(+) [RHEA:40331]
  1,2-di-(5Z,8Z,11Z,14Z)-eicosatetraenoyl-sn-glycerol + ATP = 1,2-di-(5Z,8Z,11Z,14Z)-eicosatetraenoyl-sn-glycero-3-phosphate + ADP + H(+) [RHEA:40351]
  1-hexadecanoyl-2-(5Z,8Z,11Z,14Z-eicosatetraenoyl)-sn-glycerol + ATP = 1-hexadecanoyl-2-(5Z,8Z,11Z,14Z-eicosatetraenoyl)-sn-glycero-3-phosphate + ADP + H(+) [RHEA:40335]
  1-(9Z-octadecenoyl)-2-hexadecanoyl-sn-glycerol + ATP = 1-(9Z)-octadecenoyl-2-hexadecanoyl-sn-glycero-3-phosphate + ADP + H(+) [RHEA:43420]
  1-octadecanoyl-2-(9Z-octadecenoyl)-sn-glycerol + ATP = 1-octadecanoyl-2-(9Z-octadecenoyl)-sn-glycero-3-phosphate + ADP + H(+) [RHEA:43424]
  1,2-ditetradecanoyl-sn-glycerol + ATP = 1,2-ditetradecanoyl-sn-glycero-3-phosphate + ADP + H(+) [RHEA:43444]
  1-octadecanoyl-2-(4Z,7Z,10Z,13Z,16Z,19Z-docosahexaenoyl)-sn-glycerol + ATP = 1-octadecanoyl-2-(4Z,7Z,10Z,13Z,16Z,19Z-docosahexaenoyl)-sn-glycero-3-phosphate + ADP + H(+) [RHEA:40359]
Member: diacylglycerol kinase (ATP) (EC 2.7.1.107); alkylglycerol kinase (EC 2.7.1.93). Genes: ENSOMYG00000015689.2 (A0A8C7Q9G7)
  a 1,2-diacyl-sn-glycerol + ATP = a 1,2-diacyl-sn-glycero-3-phosphate + ADP + H(+) [RHEA:10272]
  1,2-di-(9Z-octadecenoyl)-sn-glycerol + ATP = 1,2-di-(9Z-octadecenoyl)-sn-glycero-3-phosphate + ADP + H(+) [RHEA:40327]
  1-octadecanoyl-2-(5Z,8Z,11Z,14Z-eicosatetraenoyl)-sn-glycerol + ATP = 1-octadecanoyl-2-(5Z,8Z,11Z,14Z-eicosatetraenoyl)-sn-glycero-3-phosphate + ADP + H(+) [RHEA:40323]
  1,2-didecanoyl-sn-glycerol + ATP = 1,2-didecanoyl-sn-glycero-3-phosphate + ADP + H(+) [RHEA:43428]
  1-O-hexadecyl-2-acetyl-sn-glycerol + ATP = 1-O-hexadecyl-2-acetyl-sn-glycero-3-phosphate + ADP + H(+) [RHEA:41676]
  1-O-hexadecyl-sn-glycerol + ATP = 1-O-hexadecyl-sn-glycero-3-phosphate + ADP + H(+) [RHEA:41672]
  a 1-O-alkyl-sn-glycerol + ATP = a 1-O-alkyl-sn-glycero-3-phosphate + ADP + H(+) [RHEA:16937]
  1-O-alkyl-2-acyl-sn-glycerol + ATP = 1-O-alkyl-2-acyl-sn-glycero-3-phosphate + ADP + H(+) [RHEA:44072]
  1-O-hexadecyl-2-(9Z-octadecenoyl)-sn-glycerol + ATP = 1-O-hexadecyl-2-(9Z-octadecenoyl)-sn-glycero-3-phosphate + ADP + H(+) [RHEA:40407]
  1-O-hexadecyl-2-(5Z,8Z,11Z,14Z-eicosatetraenoyl)-sn-glycerol + ATP = 1-O-hexadecyl-2-(5Z,8Z,11Z,14Z-eicosatetraenoyl)-sn-glycero-3-phosphate + ADP + H(+) [RHEA:40403]
  1-hexadecanoyl-2-(9Z-octadecenoyl)-sn-glycerol + ATP = 1-hexadecanoyl-2-(9Z-octadecenoyl)-sn-glycero-3-phosphate + ADP + H(+) [RHEA:43416]
  1-eicosanoyl-2-(5Z,8Z,11Z,14Z)-eicosatetraenoyl-sn-glycerol + ATP = 1-eicosanoyl-2-(5Z,8Z,11Z,14Z)-eicosatetraenoyl-sn-glycero-3-phosphate + ADP + H(+) [RHEA:40331]
  1,2-di-(5Z,8Z,11Z,14Z)-eicosatetraenoyl-sn-glycerol + ATP = 1,2-di-(5Z,8Z,11Z,14Z)-eicosatetraenoyl-sn-glycero-3-phosphate + ADP + H(+) [RHEA:40351]
  1-hexadecanoyl-2-(5Z,8Z,11Z,14Z-eicosatetraenoyl)-sn-glycerol + ATP = 1-hexadecanoyl-2-(5Z,8Z,11Z,14Z-eicosatetraenoyl)-sn-glycero-3-phosphate + ADP + H(+) [RHEA:40335]
  1,2-ditetradecanoyl-sn-glycerol + ATP = 1,2-ditetradecanoyl-sn-glycero-3-phosphate + ADP + H(+) [RHEA:43444]
  1-octadecanoyl-2-(4Z,7Z,10Z,13Z,16Z,19Z-docosahexaenoyl)-sn-glycerol + ATP = 1-octadecanoyl-2-(4Z,7Z,10Z,13Z,16Z,19Z-docosahexaenoyl)-sn-glycero-3-phosphate + ADP + H(+) [RHEA:40359]
  1-(9Z-octadecenoyl)-2-hexadecanoyl-sn-glycerol + ATP = 1-(9Z)-octadecenoyl-2-hexadecanoyl-sn-glycero-3-phosphate + ADP + H(+) [RHEA:43420]
  1-octadecanoyl-2-(9Z-octadecenoyl)-sn-glycerol + ATP = 1-octadecanoyl-2-(9Z-octadecenoyl)-sn-glycero-3-phosphate + ADP + H(+) [RHEA:43424]
Member: diacylglycerol kinase (ATP) (EC 2.7.1.107); alkylglycerol kinase (EC 2.7.1.93). Genes: LOC110492113 (A0A8C7SMR7)
  a 1,2-diacyl-sn-glycerol + ATP = a 1,2-diacyl-sn-glycero-3-phosphate + ADP + H(+) [RHEA:10272]
  1,2-di-(9Z-octadecenoyl)-sn-glycerol + ATP = 1,2-di-(9Z-octadecenoyl)-sn-glycero-3-phosphate + ADP + H(+) [RHEA:40327]
  1-octadecanoyl-2-(5Z,8Z,11Z,14Z-eicosatetraenoyl)-sn-glycerol + ATP = 1-octadecanoyl-2-(5Z,8Z,11Z,14Z-eicosatetraenoyl)-sn-glycero-3-phosphate + ADP + H(+) [RHEA:40323]
  1,2-didecanoyl-sn-glycerol + ATP = 1,2-didecanoyl-sn-glycero-3-phosphate + ADP + H(+) [RHEA:43428]
  1-O-hexadecyl-2-acetyl-sn-glycerol + ATP = 1-O-hexadecyl-2-acetyl-sn-glycero-3-phosphate + ADP + H(+) [RHEA:41676]
  1-O-hexadecyl-sn-glycerol + ATP = 1-O-hexadecyl-sn-glycero-3-phosphate + ADP + H(+) [RHEA:41672]
  a 1-O-alkyl-sn-glycerol + ATP = a 1-O-alkyl-sn-glycero-3-phosphate + ADP + H(+) [RHEA:16937]
  1-O-alkyl-2-acyl-sn-glycerol + ATP = 1-O-alkyl-2-acyl-sn-glycero-3-phosphate + ADP + H(+) [RHEA:44072]
  1-O-hexadecyl-2-(9Z-octadecenoyl)-sn-glycerol + ATP = 1-O-hexadecyl-2-(9Z-octadecenoyl)-sn-glycero-3-phosphate + ADP + H(+) [RHEA:40407]
  1-O-hexadecyl-2-(5Z,8Z,11Z,14Z-eicosatetraenoyl)-sn-glycerol + ATP = 1-O-hexadecyl-2-(5Z,8Z,11Z,14Z-eicosatetraenoyl)-sn-glycero-3-phosphate + ADP + H(+) [RHEA:40403]
  1-hexadecanoyl-2-(9Z-octadecenoyl)-sn-glycerol + ATP = 1-hexadecanoyl-2-(9Z-octadecenoyl)-sn-glycero-3-phosphate + ADP + H(+) [RHEA:43416]
  2-(9Z-octadecenoyl)-glycerol + ATP = 2-(9Z-octadecenoyl)-sn-glycero-3-phosphate + ADP + H(+) [RHEA:63328]
  1,2-dihexadecanoyl-sn-glycerol + ATP = 1,2-dihexadecanoyl-sn-glycero-3-phosphate + ADP + H(+) [RHEA:63324]
Member: diacylglycerol kinase (ATP) (EC 2.7.1.107); alkylglycerol kinase (EC 2.7.1.93). Genes: ENSOMYG00000015689.2 (A0A8C7Q904)
  a 1,2-diacyl-sn-glycerol + ATP = a 1,2-diacyl-sn-glycero-3-phosphate + ADP + H(+) [RHEA:10272]
  1,2-di-(9Z-octadecenoyl)-sn-glycerol + ATP = 1,2-di-(9Z-octadecenoyl)-sn-glycero-3-phosphate + ADP + H(+) [RHEA:40327]
  1-octadecanoyl-2-(5Z,8Z,11Z,14Z-eicosatetraenoyl)-sn-glycerol + ATP = 1-octadecanoyl-2-(5Z,8Z,11Z,14Z-eicosatetraenoyl)-sn-glycero-3-phosphate + ADP + H(+) [RHEA:40323]
  1,2-didecanoyl-sn-glycerol + ATP = 1,2-didecanoyl-sn-glycero-3-phosphate + ADP + H(+) [RHEA:43428]
  1-O-hexadecyl-2-acetyl-sn-glycerol + ATP = 1-O-hexadecyl-2-acetyl-sn-glycero-3-phosphate + ADP + H(+) [RHEA:41676]
  1-O-hexadecyl-sn-glycerol + ATP = 1-O-hexadecyl-sn-glycero-3-phosphate + ADP + H(+) [RHEA:41672]
  1-O-alkyl-2-acyl-sn-glycerol + ATP = 1-O-alkyl-2-acyl-sn-glycero-3-phosphate + ADP + H(+) [RHEA:44072]
  a 1-O-alkyl-sn-glycerol + ATP = a 1-O-alkyl-sn-glycero-3-phosphate + ADP + H(+) [RHEA:16937]
  1-O-hexadecyl-2-(9Z-octadecenoyl)-sn-glycerol + ATP = 1-O-hexadecyl-2-(9Z-octadecenoyl)-sn-glycero-3-phosphate + ADP + H(+) [RHEA:40407]
  1-O-hexadecyl-2-(5Z,8Z,11Z,14Z-eicosatetraenoyl)-sn-glycerol + ATP = 1-O-hexadecyl-2-(5Z,8Z,11Z,14Z-eicosatetraenoyl)-sn-glycero-3-phosphate + ADP + H(+) [RHEA:40403]
  1-hexadecanoyl-2-(9Z-octadecenoyl)-sn-glycerol + ATP = 1-hexadecanoyl-2-(9Z-octadecenoyl)-sn-glycero-3-phosphate + ADP + H(+) [RHEA:43416]
  1,2-di-(5Z,8Z,11Z,14Z)-eicosatetraenoyl-sn-glycerol + ATP = 1,2-di-(5Z,8Z,11Z,14Z)-eicosatetraenoyl-sn-glycero-3-phosphate + ADP + H(+) [RHEA:40351]
  1-eicosanoyl-2-(5Z,8Z,11Z,14Z)-eicosatetraenoyl-sn-glycerol + ATP = 1-eicosanoyl-2-(5Z,8Z,11Z,14Z)-eicosatetraenoyl-sn-glycero-3-phosphate + ADP + H(+) [RHEA:40331]
  1-hexadecanoyl-2-(5Z,8Z,11Z,14Z-eicosatetraenoyl)-sn-glycerol + ATP = 1-hexadecanoyl-2-(5Z,8Z,11Z,14Z-eicosatetraenoyl)-sn-glycero-3-phosphate + ADP + H(+) [RHEA:40335]
  1-(9Z-octadecenoyl)-2-hexadecanoyl-sn-glycerol + ATP = 1-(9Z)-octadecenoyl-2-hexadecanoyl-sn-glycero-3-phosphate + ADP + H(+) [RHEA:43420]
  1,2-ditetradecanoyl-sn-glycerol + ATP = 1,2-ditetradecanoyl-sn-glycero-3-phosphate + ADP + H(+) [RHEA:43444]
  1-octadecanoyl-2-(4Z,7Z,10Z,13Z,16Z,19Z-docosahexaenoyl)-sn-glycerol + ATP = 1-octadecanoyl-2-(4Z,7Z,10Z,13Z,16Z,19Z-docosahexaenoyl)-sn-glycero-3-phosphate + ADP + H(+) [RHEA:40359]
  1-octadecanoyl-2-(9Z-octadecenoyl)-sn-glycerol + ATP = 1-octadecanoyl-2-(9Z-octadecenoyl)-sn-glycero-3-phosphate + ADP + H(+) [RHEA:43424]
Member: diacylglycerol kinase (ATP) (EC 2.7.1.107); alkylglycerol kinase (EC 2.7.1.93). Genes: LOC110506319 (A0A8C7U3T1)
  a 1,2-diacyl-sn-glycerol + ATP = a 1,2-diacyl-sn-glycero-3-phosphate + ADP + H(+) [RHEA:10272]
  1,2-di-(9Z-octadecenoyl)-sn-glycerol + ATP = 1,2-di-(9Z-octadecenoyl)-sn-glycero-3-phosphate + ADP + H(+) [RHEA:40327]
  1-octadecanoyl-2-(5Z,8Z,11Z,14Z-eicosatetraenoyl)-sn-glycerol + ATP = 1-octadecanoyl-2-(5Z,8Z,11Z,14Z-eicosatetraenoyl)-sn-glycero-3-phosphate + ADP + H(+) [RHEA:40323]
  1,2-didecanoyl-sn-glycerol + ATP = 1,2-didecanoyl-sn-glycero-3-phosphate + ADP + H(+) [RHEA:43428]
  1-O-alkyl-2-acyl-sn-glycerol + ATP = 1-O-alkyl-2-acyl-sn-glycero-3-phosphate + ADP + H(+) [RHEA:44072]
  a 1-O-alkyl-sn-glycerol + ATP = a 1-O-alkyl-sn-glycero-3-phosphate + ADP + H(+) [RHEA:16937]
  1-O-hexadecyl-sn-glycerol + ATP = 1-O-hexadecyl-sn-glycero-3-phosphate + ADP + H(+) [RHEA:41672]
  1-O-hexadecyl-2-acetyl-sn-glycerol + ATP = 1-O-hexadecyl-2-acetyl-sn-glycero-3-phosphate + ADP + H(+) [RHEA:41676]
  1-O-hexadecyl-2-(5Z,8Z,11Z,14Z-eicosatetraenoyl)-sn-glycerol + ATP = 1-O-hexadecyl-2-(5Z,8Z,11Z,14Z-eicosatetraenoyl)-sn-glycero-3-phosphate + ADP + H(+) [RHEA:40403]
  1-hexadecanoyl-2-(9Z-octadecenoyl)-sn-glycerol + ATP = 1-hexadecanoyl-2-(9Z-octadecenoyl)-sn-glycero-3-phosphate + ADP + H(+) [RHEA:43416]
  1-O-hexadecyl-2-(9Z-octadecenoyl)-sn-glycerol + ATP = 1-O-hexadecyl-2-(9Z-octadecenoyl)-sn-glycero-3-phosphate + ADP + H(+) [RHEA:40407]
  1-hexadecanoyl-2-(5Z,8Z,11Z,14Z-eicosatetraenoyl)-sn-glycerol + ATP = 1-hexadecanoyl-2-(5Z,8Z,11Z,14Z-eicosatetraenoyl)-sn-glycero-3-phosphate + ADP + H(+) [RHEA:40335]
  1,2-di-(5Z,8Z,11Z,14Z)-eicosatetraenoyl-sn-glycerol + ATP = 1,2-di-(5Z,8Z,11Z,14Z)-eicosatetraenoyl-sn-glycero-3-phosphate + ADP + H(+) [RHEA:40351]
  1-eicosanoyl-2-(5Z,8Z,11Z,14Z)-eicosatetraenoyl-sn-glycerol + ATP = 1-eicosanoyl-2-(5Z,8Z,11Z,14Z)-eicosatetraenoyl-sn-glycero-3-phosphate + ADP + H(+) [RHEA:40331]
  1-octadecanoyl-2-(9Z-octadecenoyl)-sn-glycerol + ATP = 1-octadecanoyl-2-(9Z-octadecenoyl)-sn-glycero-3-phosphate + ADP + H(+) [RHEA:43424]
  1-(9Z-octadecenoyl)-2-hexadecanoyl-sn-glycerol + ATP = 1-(9Z)-octadecenoyl-2-hexadecanoyl-sn-glycero-3-phosphate + ADP + H(+) [RHEA:43420]
  1-octadecanoyl-2-(4Z,7Z,10Z,13Z,16Z,19Z-docosahexaenoyl)-sn-glycerol + ATP = 1-octadecanoyl-2-(4Z,7Z,10Z,13Z,16Z,19Z-docosahexaenoyl)-sn-glycero-3-phosphate + ADP + H(+) [RHEA:40359]
  1,2-ditetradecanoyl-sn-glycerol + ATP = 1,2-ditetradecanoyl-sn-glycero-3-phosphate + ADP + H(+) [RHEA:43444]
Member: diacylglycerol kinase (ATP) (EC 2.7.1.107); alkylglycerol kinase (EC 2.7.1.93). Genes: ENSOMYG00000015689.2 (A0A8C7Q9K2)
  a 1,2-diacyl-sn-glycerol + ATP = a 1,2-diacyl-sn-glycero-3-phosphate + ADP + H(+) [RHEA:10272]
  1,2-di-(9Z-octadecenoyl)-sn-glycerol + ATP = 1,2-di-(9Z-octadecenoyl)-sn-glycero-3-phosphate + ADP + H(+) [RHEA:40327]
  1-octadecanoyl-2-(5Z,8Z,11Z,14Z-eicosatetraenoyl)-sn-glycerol + ATP = 1-octadecanoyl-2-(5Z,8Z,11Z,14Z-eicosatetraenoyl)-sn-glycero-3-phosphate + ADP + H(+) [RHEA:40323]
  1,2-didecanoyl-sn-glycerol + ATP = 1,2-didecanoyl-sn-glycero-3-phosphate + ADP + H(+) [RHEA:43428]
  1-O-alkyl-2-acyl-sn-glycerol + ATP = 1-O-alkyl-2-acyl-sn-glycero-3-phosphate + ADP + H(+) [RHEA:44072]
  a 1-O-alkyl-sn-glycerol + ATP = a 1-O-alkyl-sn-glycero-3-phosphate + ADP + H(+) [RHEA:16937]
  1-O-hexadecyl-2-acetyl-sn-glycerol + ATP = 1-O-hexadecyl-2-acetyl-sn-glycero-3-phosphate + ADP + H(+) [RHEA:41676]
  1-O-hexadecyl-sn-glycerol + ATP = 1-O-hexadecyl-sn-glycero-3-phosphate + ADP + H(+) [RHEA:41672]
  1-O-hexadecyl-2-(5Z,8Z,11Z,14Z-eicosatetraenoyl)-sn-glycerol + ATP = 1-O-hexadecyl-2-(5Z,8Z,11Z,14Z-eicosatetraenoyl)-sn-glycero-3-phosphate + ADP + H(+) [RHEA:40403]
  1-hexadecanoyl-2-(9Z-octadecenoyl)-sn-glycerol + ATP = 1-hexadecanoyl-2-(9Z-octadecenoyl)-sn-glycero-3-phosphate + ADP + H(+) [RHEA:43416]
  1-O-hexadecyl-2-(9Z-octadecenoyl)-sn-glycerol + ATP = 1-O-hexadecyl-2-(9Z-octadecenoyl)-sn-glycero-3-phosphate + ADP + H(+) [RHEA:40407]
  1-eicosanoyl-2-(5Z,8Z,11Z,14Z)-eicosatetraenoyl-sn-glycerol + ATP = 1-eicosanoyl-2-(5Z,8Z,11Z,14Z)-eicosatetraenoyl-sn-glycero-3-phosphate + ADP + H(+) [RHEA:40331]
  1-hexadecanoyl-2-(5Z,8Z,11Z,14Z-eicosatetraenoyl)-sn-glycerol + ATP = 1-hexadecanoyl-2-(5Z,8Z,11Z,14Z-eicosatetraenoyl)-sn-glycero-3-phosphate + ADP + H(+) [RHEA:40335]
  1,2-di-(5Z,8Z,11Z,14Z)-eicosatetraenoyl-sn-glycerol + ATP = 1,2-di-(5Z,8Z,11Z,14Z)-eicosatetraenoyl-sn-glycero-3-phosphate + ADP + H(+) [RHEA:40351]
  1-octadecanoyl-2-(9Z-octadecenoyl)-sn-glycerol + ATP = 1-octadecanoyl-2-(9Z-octadecenoyl)-sn-glycero-3-phosphate + ADP + H(+) [RHEA:43424]
  1-octadecanoyl-2-(4Z,7Z,10Z,13Z,16Z,19Z-docosahexaenoyl)-sn-glycerol + ATP = 1-octadecanoyl-2-(4Z,7Z,10Z,13Z,16Z,19Z-docosahexaenoyl)-sn-glycero-3-phosphate + ADP + H(+) [RHEA:40359]
  1,2-ditetradecanoyl-sn-glycerol + ATP = 1,2-ditetradecanoyl-sn-glycero-3-phosphate + ADP + H(+) [RHEA:43444]
  1-(9Z-octadecenoyl)-2-hexadecanoyl-sn-glycerol + ATP = 1-(9Z)-octadecenoyl-2-hexadecanoyl-sn-glycero-3-phosphate + ADP + H(+) [RHEA:43420]
Member: diacylglycerol kinase (ATP) (EC 2.7.1.107); alkylglycerol kinase (EC 2.7.1.93). Genes: LOC110492113 (A0A8C7W5N9)
  a 1,2-diacyl-sn-glycerol + ATP = a 1,2-diacyl-sn-glycero-3-phosphate + ADP + H(+) [RHEA:10272]
  1,2-di-(9Z-octadecenoyl)-sn-glycerol + ATP = 1,2-di-(9Z-octadecenoyl)-sn-glycero-3-phosphate + ADP + H(+) [RHEA:40327]
  1-octadecanoyl-2-(5Z,8Z,11Z,14Z-eicosatetraenoyl)-sn-glycerol + ATP = 1-octadecanoyl-2-(5Z,8Z,11Z,14Z-eicosatetraenoyl)-sn-glycero-3-phosphate + ADP + H(+) [RHEA:40323]
  1,2-didecanoyl-sn-glycerol + ATP = 1,2-didecanoyl-sn-glycero-3-phosphate + ADP + H(+) [RHEA:43428]
  1-O-alkyl-2-acyl-sn-glycerol + ATP = 1-O-alkyl-2-acyl-sn-glycero-3-phosphate + ADP + H(+) [RHEA:44072]
  a 1-O-alkyl-sn-glycerol + ATP = a 1-O-alkyl-sn-glycero-3-phosphate + ADP + H(+) [RHEA:16937]
  1-O-hexadecyl-2-acetyl-sn-glycerol + ATP = 1-O-hexadecyl-2-acetyl-sn-glycero-3-phosphate + ADP + H(+) [RHEA:41676]
  1-O-hexadecyl-sn-glycerol + ATP = 1-O-hexadecyl-sn-glycero-3-phosphate + ADP + H(+) [RHEA:41672]
  1-O-hexadecyl-2-(5Z,8Z,11Z,14Z-eicosatetraenoyl)-sn-glycerol + ATP = 1-O-hexadecyl-2-(5Z,8Z,11Z,14Z-eicosatetraenoyl)-sn-glycero-3-phosphate + ADP + H(+) [RHEA:40403]
  1-hexadecanoyl-2-(9Z-octadecenoyl)-sn-glycerol + ATP = 1-hexadecanoyl-2-(9Z-octadecenoyl)-sn-glycero-3-phosphate + ADP + H(+) [RHEA:43416]
  1-O-hexadecyl-2-(9Z-octadecenoyl)-sn-glycerol + ATP = 1-O-hexadecyl-2-(9Z-octadecenoyl)-sn-glycero-3-phosphate + ADP + H(+) [RHEA:40407]
  1,2-dihexadecanoyl-sn-glycerol + ATP = 1,2-dihexadecanoyl-sn-glycero-3-phosphate + ADP + H(+) [RHEA:63324]
  2-(9Z-octadecenoyl)-glycerol + ATP = 2-(9Z-octadecenoyl)-sn-glycero-3-phosphate + ADP + H(+) [RHEA:63328]
Member: diacylglycerol kinase (ATP) (EC 2.7.1.107); alkylglycerol kinase (EC 2.7.1.93). Genes: LOC110492113 (A0A8C7SM61)
  a 1,2-diacyl-sn-glycerol + ATP = a 1,2-diacyl-sn-glycero-3-phosphate + ADP + H(+) [RHEA:10272]
  1,2-di-(9Z-octadecenoyl)-sn-glycerol + ATP = 1,2-di-(9Z-octadecenoyl)-sn-glycero-3-phosphate + ADP + H(+) [RHEA:40327]
  1-octadecanoyl-2-(5Z,8Z,11Z,14Z-eicosatetraenoyl)-sn-glycerol + ATP = 1-octadecanoyl-2-(5Z,8Z,11Z,14Z-eicosatetraenoyl)-sn-glycero-3-phosphate + ADP + H(+) [RHEA:40323]
  1,2-didecanoyl-sn-glycerol + ATP = 1,2-didecanoyl-sn-glycero-3-phosphate + ADP + H(+) [RHEA:43428]
  1-O-alkyl-2-acyl-sn-glycerol + ATP = 1-O-alkyl-2-acyl-sn-glycero-3-phosphate + ADP + H(+) [RHEA:44072]
  a 1-O-alkyl-sn-glycerol + ATP = a 1-O-alkyl-sn-glycero-3-phosphate + ADP + H(+) [RHEA:16937]
  1-O-hexadecyl-2-acetyl-sn-glycerol + ATP = 1-O-hexadecyl-2-acetyl-sn-glycero-3-phosphate + ADP + H(+) [RHEA:41676]
  1-O-hexadecyl-sn-glycerol + ATP = 1-O-hexadecyl-sn-glycero-3-phosphate + ADP + H(+) [RHEA:41672]
  1-O-hexadecyl-2-(5Z,8Z,11Z,14Z-eicosatetraenoyl)-sn-glycerol + ATP = 1-O-hexadecyl-2-(5Z,8Z,11Z,14Z-eicosatetraenoyl)-sn-glycero-3-phosphate + ADP + H(+) [RHEA:40403]
  1-hexadecanoyl-2-(9Z-octadecenoyl)-sn-glycerol + ATP = 1-hexadecanoyl-2-(9Z-octadecenoyl)-sn-glycero-3-phosphate + ADP + H(+) [RHEA:43416]
  1-O-hexadecyl-2-(9Z-octadecenoyl)-sn-glycerol + ATP = 1-O-hexadecyl-2-(9Z-octadecenoyl)-sn-glycero-3-phosphate + ADP + H(+) [RHEA:40407]
  2-(9Z-octadecenoyl)-glycerol + ATP = 2-(9Z-octadecenoyl)-sn-glycero-3-phosphate + ADP + H(+) [RHEA:63328]
  1,2-dihexadecanoyl-sn-glycerol + ATP = 1,2-dihexadecanoyl-sn-glycero-3-phosphate + ADP + H(+) [RHEA:63324]
Member: diacylglycerol kinase (ATP) (EC 2.7.1.107); alkylglycerol kinase (EC 2.7.1.93). Genes: ENSOMYG00000020246.2 (A0A8C7R7P6)
  a 1,2-diacyl-sn-glycerol + ATP = a 1,2-diacyl-sn-glycero-3-phosphate + ADP + H(+) [RHEA:10272]
  1,2-di-(9Z-octadecenoyl)-sn-glycerol + ATP = 1,2-di-(9Z-octadecenoyl)-sn-glycero-3-phosphate + ADP + H(+) [RHEA:40327]
  1-octadecanoyl-2-(5Z,8Z,11Z,14Z-eicosatetraenoyl)-sn-glycerol + ATP = 1-octadecanoyl-2-(5Z,8Z,11Z,14Z-eicosatetraenoyl)-sn-glycero-3-phosphate + ADP + H(+) [RHEA:40323]
  1,2-didecanoyl-sn-glycerol + ATP = 1,2-didecanoyl-sn-glycero-3-phosphate + ADP + H(+) [RHEA:43428]
  1-O-alkyl-2-acyl-sn-glycerol + ATP = 1-O-alkyl-2-acyl-sn-glycero-3-phosphate + ADP + H(+) [RHEA:44072]
  1-O-hexadecyl-sn-glycerol + ATP = 1-O-hexadecyl-sn-glycero-3-phosphate + ADP + H(+) [RHEA:41672]
  1-O-hexadecyl-2-acetyl-sn-glycerol + ATP = 1-O-hexadecyl-2-acetyl-sn-glycero-3-phosphate + ADP + H(+) [RHEA:41676]
  a 1-O-alkyl-sn-glycerol + ATP = a 1-O-alkyl-sn-glycero-3-phosphate + ADP + H(+) [RHEA:16937]
  1-O-hexadecyl-2-(5Z,8Z,11Z,14Z-eicosatetraenoyl)-sn-glycerol + ATP = 1-O-hexadecyl-2-(5Z,8Z,11Z,14Z-eicosatetraenoyl)-sn-glycero-3-phosphate + ADP + H(+) [RHEA:40403]
  1-hexadecanoyl-2-(9Z-octadecenoyl)-sn-glycerol + ATP = 1-hexadecanoyl-2-(9Z-octadecenoyl)-sn-glycero-3-phosphate + ADP + H(+) [RHEA:43416]
  1-O-hexadecyl-2-(9Z-octadecenoyl)-sn-glycerol + ATP = 1-O-hexadecyl-2-(9Z-octadecenoyl)-sn-glycero-3-phosphate + ADP + H(+) [RHEA:40407]
  1,2-dihexadecanoyl-sn-glycerol + ATP = 1,2-dihexadecanoyl-sn-glycero-3-phosphate + ADP + H(+) [RHEA:63324]
  2-(9Z-octadecenoyl)-glycerol + ATP = 2-(9Z-octadecenoyl)-sn-glycero-3-phosphate + ADP + H(+) [RHEA:63328]
Member: diacylglycerol kinase (ATP) (EC 2.7.1.107). Genes: LOC110485966 (A0A8C7R0S1)
  a 1,2-diacyl-sn-glycerol + ATP = a 1,2-diacyl-sn-glycero-3-phosphate + ADP + H(+) [RHEA:10272]
  1,2-di-(9Z-octadecenoyl)-sn-glycerol + ATP = 1,2-di-(9Z-octadecenoyl)-sn-glycero-3-phosphate + ADP + H(+) [RHEA:40327]
  1-octadecanoyl-2-(9Z,12Z)-octadecadienoyl-sn-glycerol + ATP = 1-octadecanoyl-2-(9Z,12Z-octadecadienoyl)-sn-glycero-3-phosphate + ADP + H(+) [RHEA:40339]
  1-eicosanoyl-2-(5Z,8Z,11Z,14Z)-eicosatetraenoyl-sn-glycerol + ATP = 1-eicosanoyl-2-(5Z,8Z,11Z,14Z)-eicosatetraenoyl-sn-glycero-3-phosphate + ADP + H(+) [RHEA:40331]
  1,2-di-(5Z,8Z,11Z,14Z)-eicosatetraenoyl-sn-glycerol + ATP = 1,2-di-(5Z,8Z,11Z,14Z)-eicosatetraenoyl-sn-glycero-3-phosphate + ADP + H(+) [RHEA:40351]
  1-hexadecanoyl-2-(5Z,8Z,11Z,14Z-eicosatetraenoyl)-sn-glycerol + ATP = 1-hexadecanoyl-2-(5Z,8Z,11Z,14Z-eicosatetraenoyl)-sn-glycero-3-phosphate + ADP + H(+) [RHEA:40335]
  1,2-di-(9Z,12Z-octadecadienoyl)-sn-glycerol + ATP = 1,2-di-(9Z,12Z-octadecadienoyl)-sn-glycero-3-phosphate + ADP + H(+) [RHEA:40355]
Member: diacylglycerol kinase (ATP) (EC 2.7.1.107); ceramide kinase (EC 2.7.1.138); acylglycerol kinase (EC 2.7.1.94). Genes: agk (A0A060WZN3)
  a 1,2-diacyl-sn-glycerol + ATP = a 1,2-diacyl-sn-glycero-3-phosphate + ADP + H(+) [RHEA:10272]
  1,2-di-(9Z-octadecenoyl)-sn-glycerol + ATP = 1,2-di-(9Z-octadecenoyl)-sn-glycero-3-phosphate + ADP + H(+) [RHEA:40327]
  1-hexadecanoyl-sn-glycerol + ATP = 1-hexadecanoyl-sn-glycero-3-phosphate + ADP + H(+) [RHEA:43308]
  N-(hexanoyl)sphing-4-enine + ATP = N-hexanoylsphing-4-enine 1-phosphate + ADP + H(+) [RHEA:43312]
  2-(5Z,8Z,11Z,14Z-eicosatetraenoyl)-glycerol + ATP = 2-(5Z,8Z,11Z,14Z-eicosatetraenoyl)-sn-glycero-3-phosphate + ADP + H(+) [RHEA:43316]
  an N-acylsphing-4-enine + ATP = an N-acylsphing-4-enine 1-phosphate + ADP + H(+) [RHEA:17929]
  a monoacylglycerol + ATP = a monoacyl-sn-glycero-3-phosphate + ADP + H(+) [RHEA:19293]
  a 2-acylglycerol + ATP = a 2-acyl-sn-glycerol 3-phosphate + ADP + H(+) [RHEA:39847]
  a 1-acyl-sn-glycerol + ATP = a 1-acyl-sn-glycero-3-phosphate + ADP + H(+) [RHEA:33747]
  1-(5Z,8Z,11Z,14Z-eicosatetraenoyl)-sn-glycerol + ATP = 1-(5Z,8Z,11Z,14Z-eicosatetraenoyl)-sn-glycero-3-phosphate + ADP + H(+) [RHEA:43328]
  1-(9Z-octadecenoyl)-sn-glycerol + ATP = 1-(9Z-octadecenoyl)-sn-glycero-3-phosphate + ADP + H(+) [RHEA:41079]
Member: diacylglycerol kinase (ATP) (EC 2.7.1.107); ceramide kinase (EC 2.7.1.138); acylglycerol kinase (EC 2.7.1.94). Genes: agk (A0A8L0DTX0)
  a 1,2-diacyl-sn-glycerol + ATP = a 1,2-diacyl-sn-glycero-3-phosphate + ADP + H(+) [RHEA:10272]
  1,2-di-(9Z-octadecenoyl)-sn-glycerol + ATP = 1,2-di-(9Z-octadecenoyl)-sn-glycero-3-phosphate + ADP + H(+) [RHEA:40327]
  1-hexadecanoyl-sn-glycerol + ATP = 1-hexadecanoyl-sn-glycero-3-phosphate + ADP + H(+) [RHEA:43308]
  N-(hexanoyl)sphing-4-enine + ATP = N-hexanoylsphing-4-enine 1-phosphate + ADP + H(+) [RHEA:43312]
  2-(5Z,8Z,11Z,14Z-eicosatetraenoyl)-glycerol + ATP = 2-(5Z,8Z,11Z,14Z-eicosatetraenoyl)-sn-glycero-3-phosphate + ADP + H(+) [RHEA:43316]
  a 1-acyl-sn-glycerol + ATP = a 1-acyl-sn-glycero-3-phosphate + ADP + H(+) [RHEA:33747]
  1-(5Z,8Z,11Z,14Z-eicosatetraenoyl)-sn-glycerol + ATP = 1-(5Z,8Z,11Z,14Z-eicosatetraenoyl)-sn-glycero-3-phosphate + ADP + H(+) [RHEA:43328]
  1-(9Z-octadecenoyl)-sn-glycerol + ATP = 1-(9Z-octadecenoyl)-sn-glycero-3-phosphate + ADP + H(+) [RHEA:41079]
  an N-acylsphing-4-enine + ATP = an N-acylsphing-4-enine 1-phosphate + ADP + H(+) [RHEA:17929]
  a 2-acylglycerol + ATP = a 2-acyl-sn-glycerol 3-phosphate + ADP + H(+) [RHEA:39847]
  a monoacylglycerol + ATP = a monoacyl-sn-glycero-3-phosphate + ADP + H(+) [RHEA:19293]
Member: diacylglycerol kinase (ATP) (EC 2.7.1.107); acylglycerol kinase (EC 2.7.1.94); ceramide kinase (EC 2.7.1.138). Genes: agk (A0A8C7R242)
  a 1,2-diacyl-sn-glycerol + ATP = a 1,2-diacyl-sn-glycero-3-phosphate + ADP + H(+) [RHEA:10272]
  1,2-di-(9Z-octadecenoyl)-sn-glycerol + ATP = 1,2-di-(9Z-octadecenoyl)-sn-glycero-3-phosphate + ADP + H(+) [RHEA:40327]
  1-hexadecanoyl-sn-glycerol + ATP = 1-hexadecanoyl-sn-glycero-3-phosphate + ADP + H(+) [RHEA:43308]
  N-(hexanoyl)sphing-4-enine + ATP = N-hexanoylsphing-4-enine 1-phosphate + ADP + H(+) [RHEA:43312]
  2-(5Z,8Z,11Z,14Z-eicosatetraenoyl)-glycerol + ATP = 2-(5Z,8Z,11Z,14Z-eicosatetraenoyl)-sn-glycero-3-phosphate + ADP + H(+) [RHEA:43316]
  1-(9Z-octadecenoyl)-sn-glycerol + ATP = 1-(9Z-octadecenoyl)-sn-glycero-3-phosphate + ADP + H(+) [RHEA:41079]
  a 2-acylglycerol + ATP = a 2-acyl-sn-glycerol 3-phosphate + ADP + H(+) [RHEA:39847]
  a monoacylglycerol + ATP = a monoacyl-sn-glycero-3-phosphate + ADP + H(+) [RHEA:19293]
  an N-acylsphing-4-enine + ATP = an N-acylsphing-4-enine 1-phosphate + ADP + H(+) [RHEA:17929]
  a 1-acyl-sn-glycerol + ATP = a 1-acyl-sn-glycero-3-phosphate + ADP + H(+) [RHEA:33747]
  1-(5Z,8Z,11Z,14Z-eicosatetraenoyl)-sn-glycerol + ATP = 1-(5Z,8Z,11Z,14Z-eicosatetraenoyl)-sn-glycero-3-phosphate + ADP + H(+) [RHEA:43328]
Member: diacylglycerol O-acyltransferase (EC 2.3.1.20); retinol O-fatty-acyltransferase (EC 2.3.1.76). Genes: LOC110496672 (A0A8C7PVE6)
  an acyl-CoA + a 1,2-diacyl-sn-glycerol = a triacyl-sn-glycerol + CoA [RHEA:10868]
  1-O-(9Z-octadecyl)-3-(9Z-octadecenoyl)-glycerol + (9Z)-octadecenoyl-CoA = 1-O-(9Z-octadecenyl)-2,3-di-(9Z-octadecenoyl)glycerol + CoA [RHEA:55344]
  2-(9Z-octadecenoyl)-glycerol + (9Z)-octadecenoyl-CoA = 1,2-di-(9Z-octadecenoyl)-sn-glycerol + CoA [RHEA:37911]
  1-(9Z-octadecenoyl)-glycerol + (9Z)-octadecenoyl-CoA = 1,2-di-(9Z-octadecenoyl)-glycerol + CoA [RHEA:37915]
  1,2-di-(9Z-octadecenoyl)-sn-glycerol + hexadecanoyl-CoA = 1,2-di-(9Z)-octadecenoyl-3-hexadecanoyl-sn-glycerol + CoA [RHEA:38163]
  1,3-di-(9Z-octadecenoyl)-glycerol + (9Z)-octadecenoyl-CoA = 1,2,3-tri-(9Z-octadecenoyl)-glycerol + CoA [RHEA:38435]
  13-cis-retinol + hexadecanoyl-CoA = 13-cis-retinyl hexadecanoate + CoA [RHEA:55296]
  hexadecane-1,2-diol + 2 hexadecanoyl-CoA = 1,2-O,O-dihexadecanoyl-1,2-hexadecanediol + 2 CoA [RHEA:38211]
  2,3-di-(9Z)-octadecenoyl-sn-glycerol + (9Z)-octadecenoyl-CoA = 1,2,3-tri-(9Z-octadecenoyl)-glycerol + CoA [RHEA:38439]
  1-O-(9Z-octadecenyl)-glycerol + (9Z)-octadecenoyl-CoA = 1-O-(9Z-octadecyl)-3-(9Z-octadecenoyl)-glycerol + CoA [RHEA:55340]
  1-octadecanoyl-2-(5Z,8Z,11Z,14Z-eicosatetraenoyl)-sn-glycerol + (9Z)-octadecenoyl-CoA = 1-octadecanoyl-2-(5Z,8Z,11Z,14Z)-eicosatetraenoyl-3-(9Z)-octadecenoyl-sn-glycerol + CoA [RHEA:38307]
  all-trans-retinol + an acyl-CoA = an all-trans-retinyl ester + CoA [RHEA:11488]
  all-trans-retinol + hexadecanoyl-CoA = all-trans-retinyl hexadecanoate + CoA [RHEA:38175]
  1,2-di-(9Z-octadecenoyl)-glycerol + (9Z)-octadecenoate + H(+) = 1,2,3-tri-(9Z-octadecenoyl)-glycerol + H2O [RHEA:38379]
  2-(9Z-octadecenoyl)-glycerol + hexadecanoyl-CoA = 1-hexadecanoyl-2-(9Z-octadecenoyl)-sn-glycerol + CoA [RHEA:38071]
  hexadecan-1-ol + hexadecanoyl-CoA = hexadecyl hexadecanoate + CoA [RHEA:38167]
  1,2-di-(9Z-octadecenoyl)-sn-glycerol + (9Z)-octadecenoyl-CoA = 1,2,3-tri-(9Z-octadecenoyl)-glycerol + CoA [RHEA:38219]
  hexadecane-1,2-diol + hexadecanoyl-CoA = 2-hydroxyhexadecyl hexadecanoate + CoA [RHEA:38171]
Member: retinol O-fatty-acyltransferase (EC 2.3.1.76); diacylglycerol O-acyltransferase (EC 2.3.1.20). Genes: dgat1a (A0A8K9V3M7)
  all-trans-retinol + an acyl-CoA = an all-trans-retinyl ester + CoA [RHEA:11488]
  1,2-di-(9Z-octadecenoyl)-glycerol + (9Z)-octadecenoate + H(+) = 1,2,3-tri-(9Z-octadecenoyl)-glycerol + H2O [RHEA:38379]
  hexadecane-1,2-diol + hexadecanoyl-CoA = 2-hydroxyhexadecyl hexadecanoate + CoA [RHEA:38171]
  2-(9Z-octadecenoyl)-glycerol + hexadecanoyl-CoA = 1-hexadecanoyl-2-(9Z-octadecenoyl)-sn-glycerol + CoA [RHEA:38071]
  2,3-di-(9Z)-octadecenoyl-sn-glycerol + (9Z)-octadecenoyl-CoA = 1,2,3-tri-(9Z-octadecenoyl)-glycerol + CoA [RHEA:38439]
  1-octadecanoyl-2-(5Z,8Z,11Z,14Z-eicosatetraenoyl)-sn-glycerol + (9Z)-octadecenoyl-CoA = 1-octadecanoyl-2-(5Z,8Z,11Z,14Z)-eicosatetraenoyl-3-(9Z)-octadecenoyl-sn-glycerol + CoA [RHEA:38307]
  1-O-(9Z-octadecenyl)-glycerol + (9Z)-octadecenoyl-CoA = 1-O-(9Z-octadecyl)-3-(9Z-octadecenoyl)-glycerol + CoA [RHEA:55340]
  1,2-di-(9Z-octadecenoyl)-sn-glycerol + (9Z)-octadecenoyl-CoA = 1,2,3-tri-(9Z-octadecenoyl)-glycerol + CoA [RHEA:38219]
  hexadecane-1,2-diol + 2 hexadecanoyl-CoA = 1,2-O,O-dihexadecanoyl-1,2-hexadecanediol + 2 CoA [RHEA:38211]
  13-cis-retinol + hexadecanoyl-CoA = 13-cis-retinyl hexadecanoate + CoA [RHEA:55296]
  1,2-di-(9Z-octadecenoyl)-sn-glycerol + hexadecanoyl-CoA = 1,2-di-(9Z)-octadecenoyl-3-hexadecanoyl-sn-glycerol + CoA [RHEA:38163]
  2-(9Z-octadecenoyl)-glycerol + (9Z)-octadecenoyl-CoA = 1,2-di-(9Z-octadecenoyl)-sn-glycerol + CoA [RHEA:37911]
  1-(9Z-octadecenoyl)-glycerol + (9Z)-octadecenoyl-CoA = 1,2-di-(9Z-octadecenoyl)-glycerol + CoA [RHEA:37915]
  hexadecan-1-ol + hexadecanoyl-CoA = hexadecyl hexadecanoate + CoA [RHEA:38167]
  1-O-(9Z-octadecyl)-3-(9Z-octadecenoyl)-glycerol + (9Z)-octadecenoyl-CoA = 1-O-(9Z-octadecenyl)-2,3-di-(9Z-octadecenoyl)glycerol + CoA [RHEA:55344]
  all-trans-retinol + hexadecanoyl-CoA = all-trans-retinyl hexadecanoate + CoA [RHEA:38175]
  1,3-di-(9Z-octadecenoyl)-glycerol + (9Z)-octadecenoyl-CoA = 1,2,3-tri-(9Z-octadecenoyl)-glycerol + CoA [RHEA:38435]
  an acyl-CoA + a 1,2-diacyl-sn-glycerol = a triacyl-sn-glycerol + CoA [RHEA:10868]
Member: diacylglycerol O-acyltransferase (EC 2.3.1.20); retinol O-fatty-acyltransferase (EC 2.3.1.76). Genes: dgat1a (A0A8C7QQL0)
  2-(9Z-octadecenoyl)-glycerol + (9Z)-octadecenoyl-CoA = 1,2-di-(9Z-octadecenoyl)-sn-glycerol + CoA [RHEA:37911]
  1-(9Z-octadecenoyl)-glycerol + (9Z)-octadecenoyl-CoA = 1,2-di-(9Z-octadecenoyl)-glycerol + CoA [RHEA:37915]
  an acyl-CoA + a 1,2-diacyl-sn-glycerol = a triacyl-sn-glycerol + CoA [RHEA:10868]
  1,3-di-(9Z-octadecenoyl)-glycerol + (9Z)-octadecenoyl-CoA = 1,2,3-tri-(9Z-octadecenoyl)-glycerol + CoA [RHEA:38435]
  1,2-di-(9Z-octadecenoyl)-sn-glycerol + hexadecanoyl-CoA = 1,2-di-(9Z)-octadecenoyl-3-hexadecanoyl-sn-glycerol + CoA [RHEA:38163]
  hexadecane-1,2-diol + 2 hexadecanoyl-CoA = 1,2-O,O-dihexadecanoyl-1,2-hexadecanediol + 2 CoA [RHEA:38211]
  13-cis-retinol + hexadecanoyl-CoA = 13-cis-retinyl hexadecanoate + CoA [RHEA:55296]
  all-trans-retinol + an acyl-CoA = an all-trans-retinyl ester + CoA [RHEA:11488]
  1-O-(9Z-octadecenyl)-glycerol + (9Z)-octadecenoyl-CoA = 1-O-(9Z-octadecyl)-3-(9Z-octadecenoyl)-glycerol + CoA [RHEA:55340]
  hexadecane-1,2-diol + hexadecanoyl-CoA = 2-hydroxyhexadecyl hexadecanoate + CoA [RHEA:38171]
  1-O-(9Z-octadecyl)-3-(9Z-octadecenoyl)-glycerol + (9Z)-octadecenoyl-CoA = 1-O-(9Z-octadecenyl)-2,3-di-(9Z-octadecenoyl)glycerol + CoA [RHEA:55344]
  hexadecan-1-ol + hexadecanoyl-CoA = hexadecyl hexadecanoate + CoA [RHEA:38167]
  1,2-di-(9Z-octadecenoyl)-sn-glycerol + (9Z)-octadecenoyl-CoA = 1,2,3-tri-(9Z-octadecenoyl)-glycerol + CoA [RHEA:38219]
  1-octadecanoyl-2-(5Z,8Z,11Z,14Z-eicosatetraenoyl)-sn-glycerol + (9Z)-octadecenoyl-CoA = 1-octadecanoyl-2-(5Z,8Z,11Z,14Z)-eicosatetraenoyl-3-(9Z)-octadecenoyl-sn-glycerol + CoA [RHEA:38307]
  2-(9Z-octadecenoyl)-glycerol + hexadecanoyl-CoA = 1-hexadecanoyl-2-(9Z-octadecenoyl)-sn-glycerol + CoA [RHEA:38071]
  2,3-di-(9Z)-octadecenoyl-sn-glycerol + (9Z)-octadecenoyl-CoA = 1,2,3-tri-(9Z-octadecenoyl)-glycerol + CoA [RHEA:38439]
  1,2-di-(9Z-octadecenoyl)-glycerol + (9Z)-octadecenoate + H(+) = 1,2,3-tri-(9Z-octadecenoyl)-glycerol + H2O [RHEA:38379]
  all-trans-retinol + hexadecanoyl-CoA = all-trans-retinyl hexadecanoate + CoA [RHEA:38175]
Member: retinol O-fatty-acyltransferase (EC 2.3.1.76); diacylglycerol O-acyltransferase (EC 2.3.1.20). Genes: dgat1a (A0A8C7QR35)
  2-(9Z-octadecenoyl)-glycerol + hexadecanoyl-CoA = 1-hexadecanoyl-2-(9Z-octadecenoyl)-sn-glycerol + CoA [RHEA:38071]
  all-trans-retinol + an acyl-CoA = an all-trans-retinyl ester + CoA [RHEA:11488]
  hexadecane-1,2-diol + 2 hexadecanoyl-CoA = 1,2-O,O-dihexadecanoyl-1,2-hexadecanediol + 2 CoA [RHEA:38211]
  hexadecane-1,2-diol + hexadecanoyl-CoA = 2-hydroxyhexadecyl hexadecanoate + CoA [RHEA:38171]
  hexadecan-1-ol + hexadecanoyl-CoA = hexadecyl hexadecanoate + CoA [RHEA:38167]
  1,2-di-(9Z-octadecenoyl)-sn-glycerol + (9Z)-octadecenoyl-CoA = 1,2,3-tri-(9Z-octadecenoyl)-glycerol + CoA [RHEA:38219]
  1-O-(9Z-octadecenyl)-glycerol + (9Z)-octadecenoyl-CoA = 1-O-(9Z-octadecyl)-3-(9Z-octadecenoyl)-glycerol + CoA [RHEA:55340]
  1,2-di-(9Z-octadecenoyl)-glycerol + (9Z)-octadecenoate + H(+) = 1,2,3-tri-(9Z-octadecenoyl)-glycerol + H2O [RHEA:38379]
  1,3-di-(9Z-octadecenoyl)-glycerol + (9Z)-octadecenoyl-CoA = 1,2,3-tri-(9Z-octadecenoyl)-glycerol + CoA [RHEA:38435]
  2-(9Z-octadecenoyl)-glycerol + (9Z)-octadecenoyl-CoA = 1,2-di-(9Z-octadecenoyl)-sn-glycerol + CoA [RHEA:37911]
  1-(9Z-octadecenoyl)-glycerol + (9Z)-octadecenoyl-CoA = 1,2-di-(9Z-octadecenoyl)-glycerol + CoA [RHEA:37915]
  an acyl-CoA + a 1,2-diacyl-sn-glycerol = a triacyl-sn-glycerol + CoA [RHEA:10868]
  all-trans-retinol + hexadecanoyl-CoA = all-trans-retinyl hexadecanoate + CoA [RHEA:38175]
  1-O-(9Z-octadecyl)-3-(9Z-octadecenoyl)-glycerol + (9Z)-octadecenoyl-CoA = 1-O-(9Z-octadecenyl)-2,3-di-(9Z-octadecenoyl)glycerol + CoA [RHEA:55344]
  1-octadecanoyl-2-(5Z,8Z,11Z,14Z-eicosatetraenoyl)-sn-glycerol + (9Z)-octadecenoyl-CoA = 1-octadecanoyl-2-(5Z,8Z,11Z,14Z)-eicosatetraenoyl-3-(9Z)-octadecenoyl-sn-glycerol + CoA [RHEA:38307]
  1,2-di-(9Z-octadecenoyl)-sn-glycerol + hexadecanoyl-CoA = 1,2-di-(9Z)-octadecenoyl-3-hexadecanoyl-sn-glycerol + CoA [RHEA:38163]
  2,3-di-(9Z)-octadecenoyl-sn-glycerol + (9Z)-octadecenoyl-CoA = 1,2,3-tri-(9Z-octadecenoyl)-glycerol + CoA [RHEA:38439]
  13-cis-retinol + hexadecanoyl-CoA = 13-cis-retinyl hexadecanoate + CoA [RHEA:55296]
